Coenzyme A biosynthesis in Paraburkholderia sprentiae WSM5005

Class: Cofactor biosynthesis. Proteins placed by automatic annotation (unreviewed entries).

Sub-pathway: CoA from (R)-pantothenate
Step 1 of 5: pantothenate kinase (EC 2.7.1.33). Genes: coaX (BJG93_11470, A0A1I9YI15)
  (R)-pantothenate + ATP = (R)-4'-phosphopantothenate + ADP + H(+) [RHEA:16373]
Step 3 of 5: phosphopantothenoylcysteine decarboxylase (EC 4.1.1.36); phosphopantothenate--cysteine ligase (CTP) (EC 6.3.2.5). Genes: coaBC (BJG93_00125, A0A1I9YKH5)
  N-[(R)-4-phosphopantothenoyl]-L-cysteine + H(+) = (R)-4'-phosphopantetheine + CO2 [RHEA:16793]
  (R)-4'-phosphopantothenate + L-cysteine + CTP = N-[(R)-4-phosphopantothenoyl]-L-cysteine + CMP + diphosphate + H(+) [RHEA:19397]
Step 4 of 5: pantetheine-phosphate adenylyltransferase (EC 2.7.7.3). Genes: coaD (BJG93_11110, A0A1I9YHV0)
  (R)-4'-phosphopantetheine + ATP + H(+) = 3'-dephospho-CoA + diphosphate [RHEA:19801]
Step 5 of 5: dephospho-CoA kinase (EC 2.7.1.24). Genes: coaE (BJG93_15075, A0A1I9YJT6)
  3'-dephospho-CoA + ATP = ADP + CoA + H(+) [RHEA:18245]
